Ciclev10014986m.g targets
Citrus clementina, PlantRegMap

Method: promoter scan with the factor's binding motif, no further support

Genes with the motif in their promoter (959):
Ciclev10006499m.g Ciclev10004357m.g Ciclev10032810m.g Ciclev10030025m.g Ciclev10018438m.g Ciclev10031828m.g Ciclev10010766m.g Ciclev10020168m.g Ciclev10024920m.g Ciclev10019323m.g Ciclev10033448m.g Ciclev10000367m.g Ciclev10000542m.g Ciclev10018792m.g Ciclev10004729m.g Ciclev10021198m.g Ciclev10025247m.g Ciclev10019345m.g Ciclev10023945m.g Ciclev10026035m.g Ciclev10013510m.g Ciclev10003788m.g Ciclev10026834m.g Ciclev10030866m.g Ciclev10000649m.g
Ciclev10013290m.g Ciclev10033267m.g Ciclev10001412m.g Ciclev10025445m.g Ciclev10027584m.g Ciclev10016200m.g Ciclev10011799m.g Ciclev10014973m.g Ciclev10006435m.g Ciclev10030528m.g Ciclev10011063m.g Ciclev10004501m.g Ciclev10019996m.g Ciclev10026322m.g Ciclev10010775m.g Ciclev10001965m.g Ciclev10022137m.g Ciclev10030460m.g Ciclev10001513m.g Ciclev10013899m.g Ciclev10018115m.g Ciclev10031316m.g Ciclev10028134m.g Ciclev10011603m.g Ciclev10018185m.g
Ciclev10017889m.g Ciclev10023723m.g Ciclev10003197m.g Ciclev10008924m.g Ciclev10000296m.g Ciclev10025169m.g Ciclev10018996m.g Ciclev10029039m.g Ciclev10014755m.g Ciclev10024841m.g Ciclev10013955m.g Ciclev10013001m.g Ciclev10028301m.g Ciclev10019319m.g Ciclev10003450m.g Ciclev10031605m.g Ciclev10015708m.g Ciclev10013396m.g Ciclev10009283m.g Ciclev10026977m.g Ciclev10021754m.g Ciclev10019293m.g Ciclev10014529m.g Ciclev10007618m.g Ciclev10020517m.g
Ciclev10010967m.g Ciclev10007786m.g Ciclev10029448m.g Ciclev10015680m.g Ciclev10012570m.g Ciclev10023521m.g Ciclev10010914m.g Ciclev10030554m.g Ciclev10017082m.g Ciclev10031757m.g Ciclev10029481m.g Ciclev10000945m.g Ciclev10007378m.g Ciclev10018964m.g Ciclev10011124m.g Ciclev10001702m.g Ciclev10028283m.g Ciclev10016804m.g Ciclev10029673m.g Ciclev10014910m.g Ciclev10010899m.g Ciclev10028125m.g Ciclev10029000m.g Ciclev10027601m.g Ciclev10017997m.g
Ciclev10019405m.g Ciclev10017662m.g Ciclev10017396m.g Ciclev10015416m.g Ciclev10016167m.g Ciclev10016646m.g Ciclev10023982m.g Ciclev10009288m.g Ciclev10022315m.g Ciclev10012537m.g Ciclev10018607m.g Ciclev10017152m.g Ciclev10006076m.g Ciclev10032119m.g Ciclev10013626m.g Ciclev10015368m.g Ciclev10027667m.g Ciclev10031212m.g Ciclev10021764m.g Ciclev10032042m.g Ciclev10009743m.g Ciclev10014175m.g Ciclev10022088m.g Ciclev10003173m.g Ciclev10020159m.g
Ciclev10028912m.g Ciclev10033163m.g Ciclev10017475m.g Ciclev10027252m.g Ciclev10018965m.g Ciclev10026240m.g Ciclev10003431m.g Ciclev10014016m.g Ciclev10022726m.g Ciclev10005819m.g Ciclev10004978m.g Ciclev10019512m.g Ciclev10003263m.g Ciclev10032092m.g Ciclev10023157m.g Ciclev10017451m.g Ciclev10024185m.g Ciclev10014177m.g Ciclev10028685m.g Ciclev10023400m.g Ciclev10008084m.g Ciclev10010620m.g Ciclev10004639m.g Ciclev10003705m.g Ciclev10003580m.g
Ciclev10015036m.g Ciclev10007028m.g Ciclev10011018m.g Ciclev10016072m.g Ciclev10010972m.g Ciclev10022774m.g Ciclev10016439m.g Ciclev10011785m.g Ciclev10004385m.g Ciclev10032478m.g Ciclev10020053m.g Ciclev10018523m.g Ciclev10023025m.g Ciclev10027705m.g Ciclev10021278m.g Ciclev10028398m.g Ciclev10000656m.g Ciclev10000466m.g Ciclev10023948m.g Ciclev10029306m.g Ciclev10014600m.g Ciclev10016179m.g Ciclev10019528m.g Ciclev10008847m.g Ciclev10018779m.g
Ciclev10019746m.g Ciclev10014469m.g Ciclev10029860m.g Ciclev10019669m.g Ciclev10001059m.g Ciclev10033922m.g Ciclev10009959m.g Ciclev10032912m.g Ciclev10017067m.g Ciclev10020980m.g Ciclev10026011m.g Ciclev10018013m.g Ciclev10015962m.g Ciclev10003452m.g Ciclev10031905m.g Ciclev10006781m.g Ciclev10031235m.g Ciclev10004204m.g Ciclev10004183m.g Ciclev10019794m.g Ciclev10000672m.g Ciclev10024977m.g Ciclev10021055m.g Ciclev10017848m.g Ciclev10026461m.g
Ciclev10013683m.g Ciclev10005151m.g Ciclev10004329m.g Ciclev10028798m.g Ciclev10011848m.g Ciclev10001956m.g Ciclev10013542m.g Ciclev10030902m.g Ciclev10031853m.g Ciclev10023352m.g Ciclev10011277m.g Ciclev10024699m.g Ciclev10027099m.g Ciclev10018930m.g Ciclev10021188m.g Ciclev10001478m.g Ciclev10031818m.g Ciclev10006857m.g Ciclev10029015m.g Ciclev10024733m.g Ciclev10005036m.g Ciclev10012905m.g Ciclev10017419m.g Ciclev10033684m.g Ciclev10006769m.g
Ciclev10029650m.g Ciclev10023568m.g Ciclev10004122m.g Ciclev10006218m.g Ciclev10011247m.g Ciclev10019735m.g Ciclev10003091m.g Ciclev10006749m.g Ciclev10013628m.g Ciclev10011623m.g Ciclev10014385m.g Ciclev10025329m.g Ciclev10010975m.g Ciclev10014952m.g Ciclev10020018m.g Ciclev10013023m.g Ciclev10005082m.g Ciclev10008958m.g Ciclev10000821m.g Ciclev10008839m.g Ciclev10008046m.g Ciclev10004940m.g Ciclev10000375m.g Ciclev10007936m.g Ciclev10021141m.g
Ciclev10019170m.g Ciclev10023430m.g Ciclev10012309m.g Ciclev10025549m.g Ciclev10023140m.g Ciclev10010828m.g Ciclev10013206m.g Ciclev10033645m.g Ciclev10002383m.g Ciclev10025077m.g Ciclev10021272m.g Ciclev10006489m.g Ciclev10010574m.g Ciclev10008778m.g Ciclev10022287m.g Ciclev10004570m.g Ciclev10006442m.g Ciclev10003530m.g Ciclev10024896m.g Ciclev10031489m.g Ciclev10018849m.g Ciclev10025361m.g Ciclev10033948m.g Ciclev10032020m.g Ciclev10005395m.g
Ciclev10016908m.g Ciclev10015639m.g Ciclev10028130m.g Ciclev10021526m.g Ciclev10016247m.g Ciclev10029337m.g Ciclev10033942m.g Ciclev10023764m.g Ciclev10030390m.g Ciclev10018764m.g Ciclev10008768m.g Ciclev10000209m.g Ciclev10013300m.g Ciclev10019334m.g Ciclev10000084m.g Ciclev10032987m.g Ciclev10000602m.g Ciclev10004128m.g Ciclev10003309m.g Ciclev10012635m.g Ciclev10017146m.g Ciclev10025254m.g Ciclev10021937m.g Ciclev10000256m.g Ciclev10003608m.g
Ciclev10019975m.g Ciclev10005148m.g Ciclev10025222m.g Ciclev10020792m.g Ciclev10027264m.g Ciclev10005370m.g Ciclev10026210m.g Ciclev10008941m.g Ciclev10021713m.g Ciclev10020349m.g Ciclev10026582m.g Ciclev10016810m.g Ciclev10004942m.g Ciclev10006688m.g Ciclev10020321m.g Ciclev10025453m.g Ciclev10018574m.g Ciclev10009944m.g Ciclev10009462m.g Ciclev10024895m.g Ciclev10024053m.g Ciclev10004018m.g Ciclev10014540m.g Ciclev10027544m.g Ciclev10003446m.g
Ciclev10022179m.g Ciclev10026005m.g Ciclev10028896m.g Ciclev10025313m.g Ciclev10003664m.g Ciclev10020717m.g Ciclev10027724m.g Ciclev10030810m.g Ciclev10030167m.g Ciclev10003803m.g Ciclev10021781m.g Ciclev10015784m.g Ciclev10017684m.g Ciclev10021486m.g Ciclev10023466m.g Ciclev10008027m.g Ciclev10013907m.g Ciclev10017133m.g Ciclev10011053m.g Ciclev10022604m.g Ciclev10028081m.g Ciclev10017987m.g Ciclev10022131m.g Ciclev10023160m.g Ciclev10006805m.g
Ciclev10013574m.g Ciclev10009218m.g Ciclev10004440m.g Ciclev10014601m.g Ciclev10025430m.g Ciclev10013774m.g Ciclev10000030m.g Ciclev10000964m.g Ciclev10001893m.g Ciclev10001527m.g Ciclev10011133m.g Ciclev10019828m.g Ciclev10025899m.g Ciclev10014097m.g Ciclev10028537m.g Ciclev10027673m.g Ciclev10014700m.g Ciclev10012549m.g Ciclev10001024m.g Ciclev10009866m.g Ciclev10007354m.g Ciclev10027907m.g Ciclev10017941m.g Ciclev10028078m.g Ciclev10032528m.g
Ciclev10007806m.g Ciclev10009323m.g Ciclev10016277m.g Ciclev10013874m.g Ciclev10026892m.g Ciclev10017370m.g Ciclev10008150m.g Ciclev10021343m.g Ciclev10029281m.g Ciclev10017032m.g Ciclev10022529m.g Ciclev10033222m.g Ciclev10014363m.g Ciclev10010927m.g Ciclev10015798m.g Ciclev10017666m.g Ciclev10028475m.g Ciclev10032798m.g Ciclev10010878m.g Ciclev10024384m.g Ciclev10004764m.g Ciclev10023460m.g Ciclev10012020m.g Ciclev10027086m.g Ciclev10020428m.g
Ciclev10002021m.g Ciclev10010067m.g Ciclev10007443m.g Ciclev10005176m.g Ciclev10030965m.g Ciclev10012433m.g Ciclev10028544m.g Ciclev10023436m.g Ciclev10000709m.g Ciclev10016996m.g Ciclev10024201m.g Ciclev10011949m.g Ciclev10019661m.g Ciclev10003052m.g Ciclev10002119m.g Ciclev10001192m.g Ciclev10018282m.g Ciclev10003093m.g Ciclev10024848m.g Ciclev10028058m.g Ciclev10008271m.g Ciclev10014141m.g Ciclev10010329m.g Ciclev10027975m.g Ciclev10021015m.g
Ciclev10015281m.g Ciclev10031954m.g Ciclev10021747m.g Ciclev10022293m.g Ciclev10017375m.g Ciclev10014781m.g Ciclev10021217m.g Ciclev10021137m.g Ciclev10017243m.g Ciclev10007691m.g Ciclev10031017m.g Ciclev10004984m.g Ciclev10031722m.g Ciclev10033289m.g Ciclev10009378m.g Ciclev10006721m.g Ciclev10009293m.g Ciclev10014402m.g Ciclev10032827m.g Ciclev10011415m.g Ciclev10007269m.g Ciclev10022624m.g Ciclev10032480m.g Ciclev10026196m.g Ciclev10015549m.g
Ciclev10032534m.g Ciclev10013126m.g Ciclev10015986m.g Ciclev10007125m.g Ciclev10009269m.g Ciclev10032856m.g Ciclev10025088m.g Ciclev10015040m.g Ciclev10029344m.g Ciclev10019772m.g Ciclev10008531m.g Ciclev10026879m.g Ciclev10001055m.g Ciclev10006505m.g Ciclev10012631m.g Ciclev10025214m.g Ciclev10009880m.g Ciclev10024781m.g Ciclev10016158m.g Ciclev10013474m.g Ciclev10010295m.g Ciclev10005751m.g Ciclev10030206m.g Ciclev10027661m.g Ciclev10022546m.g
Ciclev10018972m.g Ciclev10021073m.g Ciclev10016706m.g Ciclev10015426m.g Ciclev10008813m.g Ciclev10022328m.g Ciclev10023575m.g Ciclev10007737m.g Ciclev10028177m.g Ciclev10002314m.g Ciclev10019355m.g Ciclev10026248m.g Ciclev10002178m.g Ciclev10019196m.g Ciclev10027910m.g Ciclev10019199m.g Ciclev10020284m.g Ciclev10014127m.g Ciclev10023800m.g Ciclev10002693m.g Ciclev10005394m.g Ciclev10013354m.g Ciclev10010962m.g Ciclev10015688m.g Ciclev10025866m.g
Ciclev10032519m.g Ciclev10028904m.g Ciclev10005894m.g Ciclev10023484m.g Ciclev10006007m.g Ciclev10020852m.g Ciclev10019943m.g Ciclev10019251m.g Ciclev10031855m.g Ciclev10025991m.g Ciclev10019168m.g Ciclev10031217m.g Ciclev10015143m.g Ciclev10027770m.g Ciclev10002562m.g Ciclev10007000m.g Ciclev10024592m.g Ciclev10002879m.g Ciclev10007509m.g Ciclev10011309m.g Ciclev10020322m.g Ciclev10016771m.g Ciclev10012154m.g Ciclev10033801m.g Ciclev10028762m.g
Ciclev10000105m.g Ciclev10031923m.g Ciclev10011876m.g Ciclev10018471m.g Ciclev10014182m.g Ciclev10009893m.g Ciclev10018638m.g Ciclev10014081m.g Ciclev10005766m.g Ciclev10010811m.g Ciclev10012179m.g Ciclev10004019m.g Ciclev10020493m.g Ciclev10005220m.g Ciclev10002672m.g Ciclev10033853m.g Ciclev10004468m.g Ciclev10000047m.g Ciclev10012594m.g Ciclev10033283m.g Ciclev10026199m.g Ciclev10018507m.g Ciclev10015418m.g Ciclev10014399m.g Ciclev10002930m.g
Ciclev10022379m.g Ciclev10025660m.g Ciclev10010291m.g Ciclev10008459m.g Ciclev10014215m.g Ciclev10022536m.g Ciclev10009615m.g Ciclev10021529m.g Ciclev10031530m.g Ciclev10013794m.g Ciclev10012623m.g Ciclev10010451m.g Ciclev10031289m.g Ciclev10023875m.g Ciclev10002890m.g Ciclev10006569m.g Ciclev10024905m.g Ciclev10027393m.g Ciclev10002830m.g Ciclev10026299m.g Ciclev10007533m.g Ciclev10030679m.g Ciclev10032430m.g Ciclev10019641m.g Ciclev10033310m.g
Ciclev10033998m.g Ciclev10033913m.g Ciclev10027582m.g Ciclev10021287m.g Ciclev10024116m.g Ciclev10025723m.g Ciclev10000306m.g Ciclev10032361m.g Ciclev10006827m.g Ciclev10015272m.g Ciclev10001120m.g Ciclev10015465m.g Ciclev10003989m.g Ciclev10020148m.g Ciclev10008680m.g Ciclev10028659m.g Ciclev10018509m.g Ciclev10006114m.g Ciclev10033454m.g Ciclev10031107m.g Ciclev10023927m.g Ciclev10027180m.g Ciclev10017736m.g Ciclev10032000m.g Ciclev10031742m.g
Ciclev10019782m.g Ciclev10031521m.g Ciclev10022881m.g Ciclev10008489m.g Ciclev10012421m.g Ciclev10006460m.g Ciclev10022626m.g Ciclev10002425m.g Ciclev10032524m.g Ciclev10029089m.g Ciclev10021362m.g Ciclev10002850m.g Ciclev10027524m.g Ciclev10005223m.g Ciclev10033638m.g Ciclev10010808m.g Ciclev10009689m.g Ciclev10024455m.g Ciclev10026816m.g Ciclev10002092m.g Ciclev10027550m.g Ciclev10000706m.g Ciclev10013100m.g Ciclev10011464m.g Ciclev10023332m.g
Ciclev10019433m.g Ciclev10017703m.g Ciclev10008184m.g Ciclev10007716m.g Ciclev10019585m.g Ciclev10013277m.g Ciclev10026640m.g Ciclev10012837m.g Ciclev10009909m.g Ciclev10011932m.g Ciclev10001689m.g Ciclev10018695m.g Ciclev10029111m.g Ciclev10000103m.g Ciclev10024796m.g Ciclev10000817m.g Ciclev10021106m.g Ciclev10017717m.g Ciclev10033686m.g Ciclev10020384m.g Ciclev10000620m.g Ciclev10030394m.g Ciclev10000079m.g Ciclev10004277m.g Ciclev10015469m.g
Ciclev10019033m.g Ciclev10019335m.g Ciclev10017209m.g Ciclev10017162m.g Ciclev10028706m.g Ciclev10027815m.g Ciclev10011357m.g Ciclev10022533m.g Ciclev10013870m.g Ciclev10001308m.g Ciclev10023792m.g Ciclev10029394m.g Ciclev10002428m.g Ciclev10011473m.g Ciclev10015346m.g Ciclev10029524m.g Ciclev10000693m.g Ciclev10013053m.g Ciclev10026983m.g Ciclev10000645m.g Ciclev10003794m.g Ciclev10013777m.g Ciclev10019956m.g Ciclev10033520m.g Ciclev10024745m.g
Ciclev10032285m.g Ciclev10023621m.g Ciclev10011855m.g Ciclev10031678m.g Ciclev10021981m.g Ciclev10012139m.g Ciclev10003765m.g Ciclev10006866m.g Ciclev10027681m.g Ciclev10019913m.g Ciclev10009482m.g Ciclev10031846m.g Ciclev10020379m.g Ciclev10009102m.g Ciclev10014987m.g Ciclev10023008m.g Ciclev10025794m.g Ciclev10006509m.g Ciclev10008628m.g Ciclev10004094m.g Ciclev10017627m.g Ciclev10019597m.g Ciclev10028933m.g Ciclev10010060m.g Ciclev10008274m.g
Ciclev10010046m.g Ciclev10019961m.g Ciclev10029515m.g Ciclev10001047m.g Ciclev10014456m.g Ciclev10022158m.g Ciclev10024835m.g Ciclev10010626m.g Ciclev10019437m.g Ciclev10010956m.g Ciclev10026545m.g Ciclev10006486m.g Ciclev10011724m.g Ciclev10008250m.g Ciclev10010360m.g Ciclev10021315m.g Ciclev10016580m.g Ciclev10025237m.g Ciclev10018623m.g Ciclev10006078m.g Ciclev10028635m.g Ciclev10023053m.g Ciclev10024195m.g Ciclev10009493m.g Ciclev10016111m.g
Ciclev10000243m.g Ciclev10007954m.g Ciclev10033970m.g Ciclev10012473m.g Ciclev10029362m.g Ciclev10027356m.g Ciclev10027620m.g Ciclev10020130m.g Ciclev10024140m.g Ciclev10027614m.g Ciclev10025192m.g Ciclev10006940m.g Ciclev10021345m.g Ciclev10001378m.g Ciclev10017043m.g Ciclev10026473m.g Ciclev10022422m.g Ciclev10031635m.g Ciclev10010530m.g Ciclev10031315m.g Ciclev10025396m.g Ciclev10025637m.g Ciclev10010784m.g Ciclev10001148m.g Ciclev10016825m.g
Ciclev10027121m.g Ciclev10023613m.g Ciclev10014441m.g Ciclev10014374m.g Ciclev10031118m.g Ciclev10008812m.g Ciclev10012937m.g Ciclev10002675m.g Ciclev10017102m.g Ciclev10012723m.g Ciclev10028946m.g Ciclev10019936m.g Ciclev10024886m.g Ciclev10009310m.g Ciclev10001108m.g Ciclev10032906m.g Ciclev10012415m.g Ciclev10018322m.g Ciclev10018535m.g Ciclev10005608m.g Ciclev10021546m.g Ciclev10032648m.g Ciclev10006952m.g Ciclev10009900m.g Ciclev10010391m.g
Ciclev10030931m.g Ciclev10003451m.g Ciclev10004158m.g Ciclev10021946m.g Ciclev10013493m.g Ciclev10010897m.g Ciclev10021418m.g Ciclev10027058m.g Ciclev10030108m.g Ciclev10007465m.g Ciclev10026448m.g Ciclev10003523m.g Ciclev10033522m.g Ciclev10012577m.g Ciclev10014199m.g Ciclev10015364m.g Ciclev10027772m.g Ciclev10023705m.g Ciclev10025046m.g Ciclev10016907m.g Ciclev10000799m.g Ciclev10021925m.g Ciclev10014808m.g Ciclev10004534m.g Ciclev10006115m.g
Ciclev10029437m.g Ciclev10011894m.g Ciclev10021628m.g Ciclev10001496m.g Ciclev10012754m.g Ciclev10027709m.g Ciclev10018094m.g Ciclev10027999m.g Ciclev10024234m.g Ciclev10007823m.g Ciclev10032842m.g Ciclev10002814m.g Ciclev10018592m.g Ciclev10024768m.g Ciclev10011105m.g Ciclev10005247m.g Ciclev10016374m.g Ciclev10020196m.g Ciclev10032970m.g Ciclev10027686m.g Ciclev10008100m.g Ciclev10014403m.g Ciclev10015266m.g Ciclev10020840m.g Ciclev10018279m.g
Ciclev10022847m.g Ciclev10008014m.g Ciclev10026732m.g Ciclev10005174m.g Ciclev10025170m.g Ciclev10029671m.g Ciclev10027816m.g Ciclev10009047m.g Ciclev10004453m.g Ciclev10000080m.g Ciclev10033806m.g Ciclev10030655m.g Ciclev10004356m.g Ciclev10027172m.g Ciclev10006821m.g Ciclev10024691m.g Ciclev10028591m.g Ciclev10000853m.g Ciclev10018078m.g Ciclev10016221m.g Ciclev10033622m.g Ciclev10027527m.g Ciclev10018637m.g Ciclev10029653m.g Ciclev10010985m.g
Ciclev10025741m.g Ciclev10011580m.g Ciclev10011250m.g Ciclev10016067m.g Ciclev10014518m.g Ciclev10016932m.g Ciclev10030751m.g Ciclev10029088m.g Ciclev10022697m.g Ciclev10024878m.g Ciclev10028738m.g Ciclev10014159m.g Ciclev10015766m.g Ciclev10018594m.g Ciclev10001096m.g Ciclev10028101m.g Ciclev10013242m.g Ciclev10030132m.g Ciclev10012022m.g Ciclev10025070m.g Ciclev10020789m.g Ciclev10015162m.g Ciclev10019918m.g Ciclev10011860m.g Ciclev10020090m.g
Ciclev10014527m.g Ciclev10010890m.g Ciclev10022441m.g Ciclev10023404m.g Ciclev10027857m.g Ciclev10001215m.g Ciclev10020350m.g Ciclev10027320m.g Ciclev10015653m.g Ciclev10013699m.g Ciclev10010213m.g Ciclev10015442m.g Ciclev10000927m.g Ciclev10021190m.g Ciclev10012299m.g Ciclev10023817m.g Ciclev10028986m.g Ciclev10020049m.g Ciclev10031010m.g Ciclev10025386m.g Ciclev10016802m.g Ciclev10001338m.g Ciclev10006380m.g Ciclev10027873m.g Ciclev10022892m.g
Ciclev10007195m.g Ciclev10017296m.g Ciclev10020867m.g Ciclev10032173m.g Ciclev10012376m.g Ciclev10015254m.g Ciclev10023743m.g Ciclev10015185m.g Ciclev10001389m.g Ciclev10001146m.g Ciclev10000960m.g Ciclev10023009m.g Ciclev10004026m.g Ciclev10026783m.g Ciclev10001364m.g Ciclev10016376m.g Ciclev10033495m.g Ciclev10004335m.g Ciclev10032673m.g Ciclev10016687m.g Ciclev10006148m.g Ciclev10015301m.g Ciclev10028769m.g Ciclev10022140m.g Ciclev10010635m.g
Ciclev10009718m.g Ciclev10020197m.g Ciclev10020308m.g Ciclev10010401m.g Ciclev10024376m.g Ciclev10029706m.g Ciclev10023812m.g Ciclev10021434m.g Ciclev10018892m.g Ciclev10009353m.g Ciclev10012758m.g Ciclev10019470m.g Ciclev10030021m.g Ciclev10031331m.g Ciclev10014079m.g Ciclev10013088m.g Ciclev10020263m.g Ciclev10017790m.g Ciclev10018583m.g Ciclev10033412m.g Ciclev10025018m.g Ciclev10015527m.g Ciclev10030778m.g Ciclev10020406m.g Ciclev10012859m.g
Ciclev10028748m.g Ciclev10010791m.g Ciclev10009975m.g Ciclev10007368m.g Ciclev10006927m.g Ciclev10007592m.g Ciclev10001232m.g Ciclev10003011m.g Ciclev10025378m.g
